Lipoprotein biosynthesis (N-acyl transfer) in Rodentibacter heidelbergensis

Class: Protein modification. Proteins placed by automatic annotation (unreviewed entries).

Member: apolipoprotein N-acyltransferase (EC 2.3.1.269). Genes: lnt (BKK48_00445, A0A1V3IC74)
  N-terminal S-1,2-diacyl-sn-glyceryl-L-cysteinyl-[lipoprotein] + a glycerophospholipid = N-acyl-S-1,2-diacyl-sn-glyceryl-L-cysteinyl-[lipoprotein] + a 2-acyl-sn-glycero-3-phospholipid + H(+) [RHEA:48228]
